# Cell cycle organisation > mitosis and meiosis > meiotic recombination > meiotic initiation > chromosome axis protein (ASY3)

Organism: Schrenkiella parvula
Source: MapMan bin assignment (PLAZA 5.0)

Genes assigned to this bin (1):
- Sp4g28980

Identifier: 13.3.5.1.5
Parent bin: Cell cycle organisation > mitosis and meiosis > meiotic recombination > meiotic initiation
